Pathway: Propanoate metabolism - Thermochromatium tepidum
KEGG pathway ttp00640
Organism: Thermochromatium tepidum (Prokaryotes > Bacteria > other Gammaproteobacteria > Thermochromatium)
The steps and any description are KEGG's general ones. This genome's genes are matched to them by orthology.
Class: Metabolism > Carbohydrate metabolism

Reactions
  Oxaloacetate + Propanoyl-CoA <=> 2-Methylcitrate. 2-Methylcitrate + CoA <=> Propanoyl-CoA + Oxaloacetate + H2O (R00931, EC 2.3.3.5). Catalysed by 2-methylcitrate synthase: prpC (E6P07_13480).
  2-Methylcitrate => 2-Methyl-trans-aconitate. 2-Methylcitrate <=> 2-Methyl-trans-aconitate + H2O (R11263, EC 4.2.1.117). Catalysed by 2-methylcitrate dehydratase (2-methyl-trans-aconitate forming): acnD (E6P07_09715).
  2-Methyl-trans-aconitate <=> (Z)-But-2-ene-1,2,3-tricarboxylate (R11264, EC 5.3.3.-). Catalysed by 2-methylaconitate isomerase: prpF (E6P07_09710).
  (2S,3R)-3-Hydroxybutane-1,2,3-tricarboxylate <=> Succinate. (2S,3R)-3-Hydroxybutane-1,2,3-tricarboxylate <=> Pyruvate + Succinate (R00409, EC 4.1.3.30). Catalysed by methylisocitrate lyase: prpB (E6P07_13475).
  Propanoyl-CoA <=> Propionyladenylate. Propionyladenylate + CoA <=> AMP + Propanoyl-CoA (R00926, EC 6.2.1.1, 6.2.1.17). Catalysed by acetyl-CoA synthetase: acs (E6P07_02740); propionyl-CoA synthetase: E6P07_13490.
  Propionyladenylate <=> Propanoate. ATP + Propanoate <=> Diphosphate + Propionyladenylate (R01354, EC 6.2.1.1, 6.2.1.17). Catalysed by acetyl-CoA synthetase: acs; propionyl-CoA synthetase: E6P07_13490.
  Propanoyl phosphate <=> Propanoyl-CoA. Propanoyl-CoA + Orthophosphate <=> Propanoyl phosphate + CoA (R00921, EC 2.3.1.8). Catalysed by phosphate acetyltransferase: E6P07_01120.
  Enzyme N6-(dihydrolipoyl)lysine => Enzyme N6-(lipoyl)lysine. Enzyme N6-(dihydrolipoyl)lysine + NAD+ <=> Enzyme N6-(lipoyl)lysine + NADH + H+ (R07618, EC 1.8.1.4). Catalysed by dihydrolipoyl dehydrogenase: lpdA (E6P07_02155).
  Propanoate <=> Propanoyl phosphate. ATP + Propanoate <=> ADP + Propanoyl phosphate (R01353, EC 2.7.2.1). Catalysed by acetate kinase: E6P07_01125.
  Propenoyl-CoA => Propanoyl-CoA. Propanoyl-CoA + NADP+ <=> Propenoyl-CoA + NADPH + H+ (R00919, EC 1.3.1.-). Catalysed by acrylyl-CoA reductase (NADPH): E6P07_03160.
  Acetyl-CoA => Malonyl-CoA. ATP + Acetyl-CoA + HCO3- <=> ADP + Orthophosphate + Malonyl-CoA (R00742, EC 6.4.1.2). Catalysed by acetyl-CoA carboxylase, biotin carboxylase subunit: accC (E6P07_09115); acetyl-CoA carboxylase carboxyl transferase subunit alpha: E6P07_12310; acetyl-CoA carboxylase carboxyl transferase subunit beta: E6P07_06615; acetyl-CoA carboxylase biotin carboxyl carrier protein: E6P07_09120.
  Succinate <=> Succinyl-CoA. ATP + Succinate + CoA <=> ADP + Orthophosphate + Succinyl-CoA (R00405, EC 6.2.1.5). Catalysed by succinyl-CoA synthetase alpha subunit: sucD (E6P07_07600); succinyl-CoA synthetase beta subunit: sucC (E6P07_07605).
  Glycerone phosphate => Methylglyoxal. Glycerone phosphate <=> Methylglyoxal + Orthophosphate (R01016, EC 4.2.3.3). Catalysed by methylglyoxal synthase: E6P07_03945.
